One subsystem of EMBL GEMs Propionicicella superfundia DSM 22317, a genome-scale metabolic model of Propionicicella superfundia DSM 22317: 24 reactions and 37 genes.
The model file names no subsystems; reactions are grouped by the subsystem or pathway that their identifiers have in BiGG, VMH, KEGG or MetaCyc, so a group may be only a fragment of its pathway.

1. Enolase, EC 4.2.1.11
   D-Glycerate 2-phosphate ⇌ H2O + Phosphoenolpyruvate  (cytosol)
   Genes: WP_028707965.1 or WP_028709721.1 or WP_036923139.1

2. Pyruvate kinase, EC 2.7.1.40
   ADP + H+ + Phosphoenolpyruvate → ATP + Pyruvate  (cytosol)
   Genes: WP_028708205.1

3. L-lactate dehydrogenase, EC 1.1.1.27
   L-Lactate + NAD+ ⇌ H+ + NADH + Pyruvate  (cytosol)
   Genes: WP_028709490.1

4. Pyruvate dehydrogenase, EC 2.3.1.12
   CoA + NAD+ + Pyruvate → Acetyl-CoA + CO2 + NADH  (cytosol)
   Genes: WP_028708138.1 and WP_028708437.1 and WP_084635028.1

5. Pyruvate-ferredoxin oxidoreductase, EC 1.2.7.1, 1.2.7.11
   CoA + Pyruvate + 2 Oxidized ferredoxin → Acetyl-CoA + CO2 + H+ + 2 Reduced ferredoxin  (cytosol)
   Genes: WP_028708940.1

6. Glucose 6 phosphate isomerase, EC 5.3.1.9
   Beta D glucose 6 phosphate ⇌ D-Fructose 6-phosphate  (cytosol)

7. Phosphofructokinase, EC 2.7.1.11
   ATP + D-Fructose 6-phosphate → ADP + D-Fructose 1,6-bisphosphate + H+  (cytosol)
   Genes: WP_028708411.1 or WP_036923641.1 or WP_084634490.1

8. Fructose-bisphosphate aldolase, EC 4.1.2.13
   D-Fructose 1,6-bisphosphate ⇌ Dihydroxyacetone phosphate + Glyceraldehyde 3-phosphate  (cytosol)
   Genes: WP_028708752.1 or WP_028709258.1 or WP_036922565.1

9. Triose-phosphate isomerase, EC 5.3.1.1
   Dihydroxyacetone phosphate ⇌ Glyceraldehyde 3-phosphate  (cytosol)
   Genes: WP_028708224.1 or WP_028708225.1 or WP_051209476.1 or WP_084635227.1

10. Glyceraldehyde-3-phosphate dehydrogenase, EC 1.2.1.59
   Glyceraldehyde 3-phosphate + NAD+ + Phosphate ⇌ 3-Phospho-D-glyceroyl phosphate + H+ + NADH  (cytosol)
   Genes: WP_028707456.1 or WP_028708223.1

11. Phosphoglycerate kinase, EC 2.7.2.3
   3-Phospho-D-glycerate + ATP ⇌ 3-Phospho-D-glyceroyl phosphate + ADP  (cytosol)
   Genes: WP_028708224.1

12. Fructose-bisphosphatase, EC 3.1.3.11
   D-Fructose 1,6-bisphosphate + H2O → D-Fructose 6-phosphate + Phosphate  (cytosol)
   Genes: WP_028707752.1 or WP_036923189.1

13. Glucose-6-phosphate isomerase, EC 5.3.1.9
   D-Glucose 6-phosphate ⇌ D-Fructose 6-phosphate  (cytosol)
   Genes: WP_028709183.1

14. Glycine-cleavage complex, EC 1.8.1.4
   NAD+ + Dihydrolipolprotein → H+ + NADH + Lipoylprotein  (cytosol)
   Genes: WP_028708467.1 and WP_084635222.1

15. PEPCK re, EC 4.1.1.32
   GTP + Oxaloacetate → CO2 + GDP + Phosphoenolpyruvate  (cytosol)
   Genes: WP_051208735.1

16. Phosphoglycerate mutase, EC 5.4.2.12
   D-Glycerate 2-phosphate ⇌ 3-Phospho-D-glycerate  (cytosol)
   Genes: WP_028709631.1 or WP_084635207.1 or WP_084635312.1

17. Glucose-6-phosphate phosphatase, EC 3.1.3.9
   D-Glucose 6-phosphate + H2O → D-Glucose + Phosphate  (cytosol)
   Genes: WP_084634632.1

18. Hexokinase (D-glucose:ATP), EC 2.7.1.2
   ATP + D-Glucose → ADP + D-Glucose 6-phosphate + H+  (cytosol)
   Genes: WP_028708596.1

19. 1,4-alpha-glucan branching enzyme (glycogen -> bglycogen), EC 2.4.1.18
   Glycogen → Branching glycogen  (cytosol)
   Genes: WP_084634954.1

20. Glycogen phosphorylase, EC 2.4.1.1
   Branching glycogen + Phosphate → D-Glucose 1-phosphate  (cytosol)
   Genes: WP_084634785.1

21. Glucose-1-phosphate adenylyltransferase, EC 2.7.7.27
   ATP + D-Glucose 1-phosphate + H+ → ADPglucose + Diphosphate  (cytosol)
   Genes: WP_028708097.1

22. Glycogen synthase (ADPGlc), EC 2.4.1.21
   ADPglucose → ADP + Glycogen + H+  (cytosol)
   Genes: WP_084634718.1

23. Glycogen phosphorylase
   Glycogen + Phosphate → D-Glucose 1-phosphate  (cytosol)
   Genes: WP_084634785.1 or WP_084634954.1

24. Glycogen debranching enzyme (bglycogen -> glycogen), EC 2.4.1.18
   Branching glycogen → Glycogen  (cytosol)
   Genes: WP_051208591.1

Genes: WP_028707965.1, WP_028709721.1, WP_036923139.1, WP_028708752.1, WP_028709258.1, WP_036922565.1, WP_028707752.1, WP_036923189.1, WP_084634632.1, WP_028707456.1, WP_028708223.1, WP_028708467.1, WP_084635222.1, WP_084634954.1, WP_084634785.1, WP_084634718.1, WP_051208591.1, WP_028708097.1, WP_028708596.1, WP_028709490.1, WP_028708138.1, WP_028708437.1, WP_084635028.1, WP_051208735.1, WP_028708411.1, WP_036923641.1, WP_084634490.1, WP_028709183.1, WP_028708224.1, WP_028709631.1, WP_084635207.1, WP_084635312.1, WP_028708940.1, WP_028708205.1, WP_028708225.1, WP_051209476.1, WP_084635227.1

Subsystem: Glycolysis / Gluconeogenesis